EMBL GEMs Knoellia aerolata DSM 18566: Citric Acid Cycle
Organism: Knoellia aerolata DSM 18566
10 reactions and 10 genes.
The model file names no subsystems; reactions are grouped by the subsystem or pathway that their identifiers have in BiGG, VMH, KEGG or MetaCyc, so a group may be only a fragment of its pathway.

- CoA + S Succinyldihydrolipoamide -> Succinyl-CoA + Dihydrolipoamide in the cytosol. Oxoglutarate dehydrogenase (dihydrolipoamide S-succinyltransferase) (EC 2.3.1.61), encoded by WP_035940632.1.
- ATP + CoA + Succinate <-> ADP + Phosphate + Succinyl-CoA in the cytosol. Succinyl-CoA synthetase (ADP-forming) (EC 6.2.1.5), encoded by WP_035933097.1 and WP_035933099.1.
- 2-Demethylmenaquinol 8 + Fumarate -> 2-Demethylmenaquinone 8 + Succinate in the cytosol. Fumarate reductase (EC 1.3.99.1), no gene assigned.
- Fumarate + H2O <-> L-Malate in the cytosol. Fumarase (EC 4.2.1.2), encoded by WP_035933329.1.
- L-Malate + NAD+ <-> H+ + NADH + Oxaloacetate in the cytosol. Malate dehydrogenase (EC 1.1.1.37), encoded by WP_052112574.1.
- Acetyl-CoA + H2O + Oxaloacetate -> Citrate + CoA + H+ in the cytosol. Citrate synthase (EC 2.3.3.3), encoded by WP_035931902.1 or WP_035934718.1.
- ATP + Citrate + CoA -> Acetyl-CoA + ADP + Oxaloacetate + Phosphate in the cytosol. ATP-Citrate lyase (EC 4.1.3.6), no gene assigned.
- Citrate <-> Isocitrate in the cytosol. Aconitase (EC 4.2.1.3), encoded by WP_035933580.1.
- Isocitrate + NADP+ <-> 2-Oxoglutarate + CO2 + NADPH in the cytosol. Isocitrate dehydrogenase (NADP) (EC 1.1.1.42), encoded by WP_035933006.1.
- 2-Oxoglutarate + H+ -> CO2 + Succinic semialdehyde in the cytosol. 2 oxoglutarate decarboxylase (EC 4.1.1.71), encoded by WP_035936553.1.

Genes: WP_035933580.1, WP_035940632.1, WP_035931902.1, WP_035934718.1, WP_035933329.1, WP_035933006.1, WP_052112574.1, WP_035936553.1, WP_035933097.1, WP_035933099.1